Organism: Martinezella miluonensis. Proteins placed by automatic annotation (unreviewed entries).

Sub-pathway: sn-glycerol 3-phosphate from glycerol
Step 1 of 1: glycerol kinase (EC 2.7.1.30). Genes: glpK (GA0061102_104054, A0A1C3WUY4)
  glycerol + ATP = sn-glycerol 3-phosphate + ADP + H(+) [RHEA:21644]

Pathway: glycerol degradation via glycerol kinase pathway (polyol metabolism) in Martinezella miluonensis.
